Organism: Anthoceros agrestis
Source: MapMan bin assignment (PLAZA 5.0)

Genes assigned to this bin (1):
- AagrBONN_evm.TU.Sc2ySwM_344.1038

MapMan bin: Chromatin organisation > DNA methylation > ROS1-mediated DNA demethylation > regulatory factor (MEM1)
Identifier: 12.5.3.3
Parent bin: Chromatin organisation > DNA methylation > ROS1-mediated DNA demethylation
